# Cell wall organisation > hemicellulose > xylan > modification and degradation > glucuronoxylan 4-O-methyltransferase

Organism: Davidia involucrata
Source: MapMan bin assignment (PLAZA 5.0)

Genes assigned to this bin (3):
- Dinv29611
- Dinv41795
- Dinv19429

Identifier: 21.2.2.2.3
Parent bin: Cell wall organisation > hemicellulose > xylan > modification and degradation
